Purine metabolism in Carnobacterium antarcticum
Subsystem of KBase model GCF_001483965.1, a genome-scale metabolic model of Carnobacterium antarcticum. It holds 59 reactions and 37 genes.
The model file names no subsystems; reactions are grouped by the subsystem or pathway that their identifiers have in BiGG, VMH, KEGG or MetaCyc, so a group may be only a fragment of its pathway.

1. ATP:AMP phosphotransferase (rxn00097_c0), EC 2.7.4.3
   ATP + AMP + H+ ⇌ 2 ADP  (cytosol)
   Genes: NY10_RS08040

2. 1-(5-Phospho-D-ribosyl)-5-amino-4-imidazolecarboxylate carboxy-lyase (rxn02938_c0), EC 4.1.1.21
   H+ + 5'-Phosphoribosyl-4-carboxy-5-aminoimidazole → CO2 + AIR  (cytosol)
   Genes: NY10_RS05045 or NY10_RS05045

3. 2'-Deoxyguanosine 5'-triphosphate:oxydized-thioredoxin 2'-oxidoreductase (rxn05234_c0), EC 1.17.4.2
   GTP + trdrd → H2O + dGTP + trdox  (cytosol)
   Genes: NY10_RS00810

4. dGTP triphosphohydrolase (rxn01352_c0), EC 3.1.5.1
   H2O + dGTP ⇌ Deoxyguanosine + Triphosphate  (cytosol)
   Genes: NY10_RS09755

5. ATP:deoxyguanosine 5'-phosphotransferase (rxn01444_c0), EC 2.7.1.113
   ATP + Deoxyguanosine ⇌ ADP + H+ + dGMP  (cytosol)
   Genes: NY10_RS03780 and NY10_RS09655

6. ATP:(d)GMP phosphotransferase (rxn01509_c0), EC 2.7.4.12, 2.7.4.8
   ATP + H+ + dGMP ⇌ ADP + dGDP  (cytosol)
   Genes: NY10_RS01475

7. ATP:dGDP phosphotransferase (rxn01353_c0), EC 2.7.4.6
   ATP + dGDP ⇌ ADP + dGTP  (cytosol)
   Genes: NY10_RS06155

8. Deoxyguanosine:orthophosphate ribosyltransferase (rxn01446_c0), EC 2.4.2.1, 2.4.2.4
   Phosphate + Deoxyguanosine ⇌ Guanine + deoxyribose-1-phosphate  (cytosol)
   Genes: NY10_RS03100 and NY10_RS01715

9. guanosine:phosphate alpha-D-ribosyltransferase (rxn01548_c0), EC 2.4.2.1, 2.4.2.15
   Phosphate + Guanosine ⇌ Guanine + Ribose 1-phosphate  (cytosol)
   Genes: NY10_RS03100 and NY10_RS01715

10. GMP:diphosphate 5-phospho-alpha-D-ribosyltransferase (rxn00915_c0), EC 2.4.2.22, 2.4.2.7, 2.4.2.8
   PRPP + Guanine → PPi + H+ + GMP  (cytosol)
   Genes: NY10_RS09160

11. inosine-5'-phosphate:NADP+ oxidoreductase (aminating) (rxn00837_c0), EC 1.6.6.8, 1.7.1.7
   NADPH + 2 H+ + GMP → NADP + NH3 + IMP  (cytosol)
   Genes: NY10_RS09335

12. IMP:L-aspartate ligase (GDP-forming) (rxn00838_c0), EC 6.3.4.4
   GTP + L-Aspartate + IMP → Phosphate + GDP + 2 H+ + Adenylosuccinate  (cytosol)
   Genes: NY10_RS08590

13. N6-(1,2-dicarboxyethyl)AMP AMP-lyase (fumarate-forming) (rxn00800_c0), EC 4.3.2.2
   Adenylosuccinate ⇌ AMP + Fumarate  (cytosol)
   Genes: NY10_RS05040

14. 1-(5'-Phosphoribosyl)-5-amino-4-(N-succinocarboxamide)-imidazole AMP-lyase (rxn03136_c0), EC 4.3.2.2
   SAICAR ⇌ H+ + Fumarate + AICAR  (cytosol)
   Genes: NY10_RS05040

15. 10-Formyltetrahydrofolate:5'-phosphoribosyl-5-amino-4-imidazolecarboxamide formyltransferase (rxn03137_c0), EC 2.1.2.3
   10-Formyltetrahydrofolate + AICAR → Tetrahydrofolate + FAICAR  (cytosol)

16. IMP 1,2-hydrolase (decyclizing) (rxn00832_c0), EC 2.1.2.3, 3.5.4.10
   FAICAR → H2O + IMP  (cytosol)

17. IMP:NAD+ oxidoreductase (rxn00834_c0), EC 1.1.1.205
   H2O + NAD + IMP ⇌ NADH + H+ + XMP  (cytosol)
   Genes: NY10_RS08410

18. Xanthosine-5'-phosphate:L-glutamine amido-ligase (AMP-forming) (rxn00917_c0), EC 6.3.5.2
   H2O + ATP + L-Glutamine + XMP → PPi + AMP + L-Glutamate + 3 H+ + GMP  (cytosol)
   Genes: NY10_RS06205

19. ATP:GMP phosphotransferase (rxn00239_c0), EC 2.7.4.8
   ATP + H+ + GMP ⇌ ADP + GDP  (cytosol)
   Genes: NY10_RS01475

20. Guanine aminohydrolase (rxn01225_c0), EC 3.5.4.3
   H2O + H+ + Guanine → NH3 + XAN  (cytosol)
   Genes: NY10_RS09500

21. Xanthosine ribohydrolase (rxn01545_c0), EC 3.2.2.1, 3.2.2.8
   H2O + Xanthosine ⇌ D-Ribose + XAN  (cytosol)
   Genes: NY10_RS05025

22. Adenosine ribohydrolase (rxn00927_c0), EC 3.2.2.1, 3.2.2.7, 3.2.2.8
   H2O + Adenosine ⇌ D-Ribose + Adenine  (cytosol)
   Genes: NY10_RS05025

23. Inosine ribohydrolase (rxn01299_c0), EC 3.2.2.1, 3.2.2.2, 3.2.2.8
   H2O + Inosine ⇌ D-Ribose + HYXN  (cytosol)
   Genes: NY10_RS05025

24. Guanosine ribohydrolase (rxn01226_c0), EC 3.2.2.1, 3.2.2.8
   H2O + Guanosine ⇌ D-Ribose + Guanine  (cytosol)
   Genes: NY10_RS05025

25. IMP:diphosphate phospho-D-ribosyltransferase (rxn00836_c0), EC 2.4.2.8
   PRPP + HYXN → PPi + H+ + IMP  (cytosol)
   Genes: NY10_RS09160

26. inosine:phosphate alpha-D-ribosyltransferase (rxn01358_c0), EC 2.4.2.1, 2.4.2.15
   Phosphate + Inosine ⇌ HYXN + Ribose 1-phosphate  (cytosol)
   Genes: NY10_RS03100 and NY10_RS01715

27. Deoxyinosine:orthophosphate ribosyltransferase (rxn01985_c0), EC 2.4.2.1, 2.4.2.4
   Phosphate + Deoxyinosine ⇌ HYXN + deoxyribose-1-phosphate  (cytosol)
   Genes: NY10_RS03100 and NY10_RS01715

28. Deoxyadenosine:orthophosphate ribosyltransferase (rxn01859_c0), EC 2.4.2.1
   Phosphate + Deoxyadenosine ⇌ Adenine + deoxyribose-1-phosphate  (cytosol)
   Genes: NY10_RS03100 and NY10_RS01715

29. Adenine aminohydrolase (rxn00926_c0), EC 3.5.4.2
   H2O + H+ + Adenine → NH3 + HYXN  (cytosol)
   Genes: NY10_RS06050

30. AMP:diphosphate phospho-D-ribosyltransferase (rxn00139_c0), EC 2.4.2.7, 2.4.2.8
   PRPP + Adenine → PPi + AMP + H+  (cytosol)
   Genes: NY10_RS02430

31. Adenosine:phosphate alpha-D-ribosyltransferase (rxn01138_c0), EC 2.4.2.1
   Phosphate + Adenosine ⇌ Adenine + Ribose 1-phosphate  (cytosol)
   Genes: NY10_RS03100 and NY10_RS01715

32. Xanthosine:orthophosphate ribosyltransferase (rxn01649_c0), EC 2.4.2.-, 2.4.2.1
   Phosphate + Xanthosine ⇌ XAN + Ribose 1-phosphate  (cytosol)
   Genes: NY10_RS03100 and NY10_RS01715

33. XMP:pyrophosphate phosphoribosyltransferase (rxn01544_c0), EC 2.4.2.22, 2.4.2.8
   PRPP + XAN → PPi + H+ + XMP  (cytosol)
   Genes: NY10_RS09160 or NY10_RS05060

34. rxn04457 (rxn04457_c0)
   5-Hydroxy-2-oxo-4-ureido-2,5-dihydro-1H-imidazole-5-carboxylate → CO2 + (R)-Allantoin  (cytosol)

35. ATP:GDP phosphotransferase (rxn00237_c0), EC 2.7.4.6
   ATP + GDP ⇌ ADP + GTP  (cytosol)
   Genes: NY10_RS06155

36. ATP:IDP phosphotransferase (rxn00515_c0), EC 2.7.4.6
   ATP + IDP ⇌ ADP + ITP  (cytosol)
   Genes: NY10_RS06155

37. ADPribose ribophosphohydrolase (rxn00775_c0), EC 3.6.1.-, 3.6.1.13, 3.6.1.21
   H2O + ADPribose → AMP + 2 H+ + ribose-5-phosphate  (cytosol)
   Genes: NY10_RS00825

38. ATP:deoxyadenosine 5'-phosphotransferase (rxn01508_c0), EC 2.7.1.76
   ATP + Deoxyadenosine ⇌ ADP + H+ + dAMP  (cytosol)
   Genes: NY10_RS03780 and NY10_RS09655

39. ATP:dAMP phosphotransferase (rxn01127_c0), EC 2.7.4.11, 2.7.4.3
   ATP + H+ + dAMP ⇌ ADP + dADP  (cytosol)
   Genes: NY10_RS08040

40. ATP:dADP phosphotransferase (rxn00839_c0), EC 2.7.4.6
   ATP + dADP ⇌ ADP + dATP  (cytosol)
   Genes: NY10_RS06155

41. 2'-Deoxyadenosine 5'-diphosphate:oxidized-thioredoxin 2'-oxidoreductase (rxn05231_c0), EC 1.17.4.1
   ADP + trdrd → H2O + dADP + trdox  (cytosol)
   Genes: NY10_RS03190 and NY10_RS03185 and NY10_RS03180

42. ATP:GTP 3'-diphosphotransferase (rxn00303_c0), EC 2.7.6.5
   ATP + GTP ⇌ AMP + 2 H+ + Guanosine 5'-triphosphate,3'-diphosphate  (cytosol)
   Genes: NY10_RS02665 or (NY10_RS12260 and NY10_RS00180)

43. ATP diphosphate-lyase (cyclizing; 3',5'-cyclic-AMP-forming) (rxn00065_c0), EC 4.6.1.1
   ATP → PPi + H+ + cAMP  (cytosol)
   Genes: (NY10_RS00175 and NY10_RS12255) or (NY10_RS00175 and NY10_RS12255)

44. 2',3'-Cyclic AMP 3'-nucleotidohydrolase (rxn02521_c0), EC 3.1.4.16
   H2O + 2',3'-Cyclic AMP → H+ + 3'-AMP  (cytosol)
   Genes: NY10_RS04255 and NY10_RS10165

45. 2',3'-Cyclic GMP 3'-nucleotidohydrolase (rxn03483_c0), EC 3.1.4.16
   H2O + 2',3'-Cyclic GMP → H+ + Gp  (cytosol)
   Genes: NY10_RS04255 and NY10_RS10165

46. 2'-Deoxyguanosine 5'-diphosphate:oxidized-thioredoxin 2'-oxidoreductase (rxn05233_c0), EC 1.17.4.1
   GDP + trdrd → H2O + dGDP + trdox  (cytosol)
   Genes: NY10_RS03190 and NY10_RS03185 and NY10_RS03180

47. ATP:carbamate phosphotransferase (rxn00114_c0), EC 2.7.2.2
   ATP + CO2 + NH3 ⇌ ADP + 2 H+ + Carbamoylphosphate  (cytosol)
   Genes: NY10_RS04100 and NY10_RS04040

48. Deoxyadenosine aminohydrolase (rxn01858_c0), EC 3.5.4.4
   H2O + H+ + Deoxyadenosine → NH3 + Deoxyinosine  (cytosol)
   Genes: NY10_RS06620

49. Adenosine aminohydrolase (rxn01137_c0), EC 3.5.4.4
   H2O + H+ + Adenosine → NH3 + Inosine  (cytosol)
   Genes: NY10_RS06620

50. 2'-Deoxyadenosine 5'-triphosphate:oxydized-thioredoxin 2'-oxidoreductase (rxn05232_c0), EC 1.17.4.2
   ATP + trdrd → H2O + dATP + trdox  (cytosol)
   Genes: NY10_RS00810

51. xanthine:NAD+ oxidoreductase (rxn01522_c0), EC 1.1.1.204, 1.17.1.4
   NADH + H+ + Urate → H2O + NAD + XAN  (cytosol)

52. 5-phosphoribosylamine:diphosphate phospho-alpha-D-ribosyltransferase (glutamate-amidating) (rxn00790_c0), EC 2.4.2.14
   H2O + L-Glutamine + PRPP → PPi + L-Glutamate + H+ + 5-Phosphoribosylamine  (cytosol)

53. 5-Phospho-D-ribosylamine:glycine ligase (ADP-forming) (rxn02895_c0), EC 6.3.4.13
   ATP + Glycine + 5-Phosphoribosylamine → ADP + Phosphate + H+ + GAR  (cytosol)

54. 10-Formyltetrahydrofolate:5'-phosphoribosylglycinamide formyltransferase (rxn03004_c0), EC 2.1.2.2
   10-Formyltetrahydrofolate + GAR → H+ + Tetrahydrofolate + N-Formyl-GAR  (cytosol)

55. 5'-Phosphoribosylformylglycinamide:L-glutamine amido-ligase (ADP-forming) (rxn03084_c0), EC 6.3.5.3
   H2O + ATP + L-Glutamine + N-Formyl-GAR → ADP + Phosphate + L-Glutamate + H+ + 5'-Phosphoribosylformylglycinamidine  (cytosol)

56. 2-(Formamido)-N1-(5-phosphoribosyl)acetamidine cyclo-ligase (ADP-forming) (rxn02937_c0), EC 6.3.3.1
   ATP + 5'-Phosphoribosylformylglycinamidine → ADP + Phosphate + H+ + AIR  (cytosol)

57. (S)-ureidoglycolate amidohydrolase (decarboxylating) (rxn00327_c0), EC 3.5.1.116, 3.5.3.19
   CO2 + 2 NH3 + Glyoxalate → H2O + 2 H+ + Ureidoglycolate  (cytosol)

58. (S)-Ureidoglycolate:NADP+ oxidoreductase (rxn02103_c0), EC 1.1.1.154
   NADP + Ureidoglycolate ⇌ NADPH + H+ + Oxalurate  (cytosol)
   Genes: NY10_RS04055 and NY10_RS08745

59. (S)-Ureidoglycolate:NAD+ oxidoreductase (rxn02102_c0), EC 1.1.1.154, 1.1.1.350
   NAD + Ureidoglycolate ⇌ NADH + H+ + Oxalurate  (cytosol)
   Genes: NY10_RS04055 and NY10_RS08745